Organism: Calamus simplicifolius
Source: MapMan bin assignment (PLAZA 5.0)

Genes assigned to this bin (3):
- CALSI_Maker00008661
- CALSI_Maker00021144
- CALSI_Maker00037611

MapMan bin: Solute transport > carrier-mediated transport > APC superfamily > SulP family > molybdate transporter (MOT)
Identifier: 24.2.3.1.2
Parent bin: Solute transport > carrier-mediated transport > APC superfamily > SulP family
